Glycolipid desaturation

Organism: Citrus clementina
Source: Plant Reactome R-CCL-1119300

Inferred computationally, by protein orthology, from the curated rice pathway; names of forms and residue numbers follow that pathway's proteins.

Part of: Fatty acid and lipid metabolism

Steps, following the curated links (steps without a link are placed after those that make their inputs):

1. 18:1-16:1-MGDG->18:2-16:1-MGDG
Inputs: 18:1-16:1-MGDG
Outputs: 18:2-16:1-MGDG
Takes place in: cytosol
Catalysed by: Omega-6-fatty acid desaturase, omega-6 fatty acid desaturase activity
Where:
  Omega-6-fatty acid desaturase = any of Homologues of fatty acid desaturase (LOC_OS07G23410.1), LOC18033958
  Homologues of fatty acid desaturase (LOC_OS07G23410.1) = any of LOC18038227, LOC18053012
Next: step 2

2. 18:2-16:1-MGDG->18:3-16:1-MGDG
Inputs: 18:2-16:1-MGDG
Outputs: 18:3-16:1-MGDG
Takes place in: cytosol
Catalysed by: Omega-3 fatty acid desaturase, omega-3 fatty acid desaturase activity (EC 1.14.99)
Where:
  Omega-3 fatty acid desaturase = any of LOC18039328, LOC18035201
Next: step 3

3. 18:3-16:1-MGDG->18:3-16:2-MGDG
Inputs: 18:3-16:1-MGDG
Outputs: 18:3-16:2-MGDG
Takes place in: cytosol
Catalysed by: Omega-6-fatty acid desaturase, omega-6 fatty acid desaturase activity
Next: step 8

4. 18:2-16:1-MGDG->18:2-16:2-MGDG
Inputs: 18:2-16:1-MGDG
Outputs: 18:2-16:2-MGDG
Takes place in: cytosol
Catalysed by: Omega-6-fatty acid desaturase, omega-6 fatty acid desaturase activity
Next: step 9

5. 18:1-16:1-MGDG->18:1-16:2-MGDG
Inputs: 18:1-16:1-MGDG
Outputs: 18:1-16:2-MGDG
Takes place in: cytosol
Catalysed by: Omega-6-fatty acid desaturase, omega-6 fatty acid desaturase activity
Next: step 10, step 6

6. 18:1-16:2-MGDG->18:2-16:2-MGDG
Inputs: 18:1-16:2-MGDG
Outputs: 18:2-16:2-MGDG
Takes place in: cytosol
Catalysed by: Omega-6-fatty acid desaturase, omega-6 fatty acid desaturase activity
Next: step 9, step 7

7. 18:2-16:2-MGDG->18:3-16:2-MGDG
Inputs: 18:2-16:2-MGDG
Outputs: 18:3-16:2-MGDG
Takes place in: cytosol
Catalysed by: Omega-3 fatty acid desaturase, omega-3 fatty acid desaturase activity (EC 1.14.99)
Next: step 8

8. 18:3-16:2-MGDG->18:3-16:3-MGDG
Inputs: 18:3-16:2-MGDG
Outputs: 18:3-16:3-MGDG
Takes place in: cytosol
Catalysed by: Omega-3 fatty acid desaturase, omega-3 fatty acid desaturase activity (EC 1.14.99)

9. 18:2-16:2-MGDG->18:2-16:3-MGDG
Inputs: 18:2-16:2-MGDG
Outputs: 18:2-16:3-MGDG
Takes place in: cytosol
Catalysed by: Omega-3 fatty acid desaturase, omega-3 fatty acid desaturase activity (EC 1.14.99)
Next: step 12

10. 18:1-16:2-MGDG->18:1-16:3-MGDG
Inputs: 18:1-16:2-MGDG
Outputs: 18:1-16:3-MGDG
Takes place in: cytosol
Catalysed by: Omega-3 fatty acid desaturase, omega-3 fatty acid desaturase activity (EC 1.14.99)
Next: step 11

11. 18:1-16:3-MGDG->18:2-16:3-MGDG
Inputs: 18:1-16:3-MGDG
Outputs: 18:2-16:3-MGDG
Takes place in: cytosol
Catalysed by: Omega-6-fatty acid desaturase, omega-6 fatty acid desaturase activity
Next: step 12

12. 18:2-16:3-MGDG->18:3-16:3-MGDG
Inputs: 18:2-16:3-MGDG
Outputs: 18:3-16:3-MGDG
Takes place in: cytosol
Catalysed by: Omega-3 fatty acid desaturase, omega-3 fatty acid desaturase activity (EC 1.14.99)

13. 18:1-16:0-MGDG->18:2-16:0-MGDG
Inputs: 18:1-16:0-MGDG
Outputs: 18:2-16:0-MGDG
Takes place in: cytosol
Catalysed by: Omega-6-fatty acid desaturase, omega-6 fatty acid desaturase activity
Next: step 14

14. 18:2-16:0-MGDG->18:3-16:0-MGDG
Inputs: 18:2-16:0-MGDG
Outputs: 18:3-16:0-MGDG
Takes place in: cytosol
Catalysed by: Omega-3 fatty acid desaturase, omega-3 fatty acid desaturase activity (EC 1.14.99)

15. 18:2-18:2-DGDG->18:3-18:2-DGDG
Inputs: 18:2-18:2-DGDG
Outputs: 18:3-18:2-DGDG
Takes place in: cytosol
Catalysed by: Omega-3 fatty acid desaturase, omega-3 fatty acid desaturase activity (EC 1.14.99)
Next: step 16

16. 18:3-18:2-DGDG->18:3-18:3-DGDG
Inputs: 18:3-18:2-DGDG
Outputs: 18:3-18:3-DGDG
Takes place in: cytosol
Catalysed by: Omega-3 fatty acid desaturase, omega-3 fatty acid desaturase activity (EC 1.14.99)

17. 18:2-18:2-DGDG->18:2-18:3-DGDG
Inputs: 18:2-18:2-DGDG
Outputs: 18:2-18:3-DGDG
Takes place in: cytosol
Catalysed by: Omega-3 fatty acid desaturase, omega-3 fatty acid desaturase activity (EC 1.14.99)
Next: step 18

18. 18:2-18:3-DGDG->18:3-18:3-DGDG
Inputs: 18:2-18:3-DGDG
Outputs: 18:3-18:3-DGDG
Takes place in: cytosol
Catalysed by: Omega-3 fatty acid desaturase, omega-3 fatty acid desaturase activity (EC 1.14.99)

19. 18:1-16:0-DGDG->18:2-16:0-DGDG
Inputs: 18:1-16:0-DGDG
Outputs: 18:2-16:0-DGDG
Takes place in: cytosol
Catalysed by: Omega-6-fatty acid desaturase, omega-6 fatty acid desaturase activity
Next: step 20

20. 18:2-16:0-DGDG->18:3-16:0-DGDG
Inputs: 18:2-16:0-DGDG
Outputs: 18:3-16:0-DGDG
Takes place in: cytosol
Catalysed by: Omega-3 fatty acid desaturase, omega-3 fatty acid desaturase activity (EC 1.14.99)

21. 18:2-18:2-MGDG->18:2-18:3-MGDG
Inputs: 18:2-18:2-MGDG
Outputs: 18:2-18:3-MGDG
Takes place in: cytosol
Catalysed by: Omega-3 fatty acid desaturase, omega-3 fatty acid desaturase activity (EC 1.14.99)
Next: step 22

22. 18:2-18:3-MGDG->18:3-18:3-MGDG
Inputs: 18:2-18:3-MGDG
Outputs: 18:3-18:3-MGDG
Takes place in: cytosol
Catalysed by: Omega-3 fatty acid desaturase, omega-3 fatty acid desaturase activity (EC 1.14.99)

23. 18:2-18:2-MGDG->18:3-18:2-MGDG
Inputs: 18:2-18:2-MGDG
Outputs: 18:3-18:2-MGDG
Takes place in: cytosol
Catalysed by: Omega-3 fatty acid desaturase, omega-3 fatty acid desaturase activity (EC 1.14.99)
Next: step 24

24. 18:3-18:2-MGDG->18:3-18:3-MGDG
Inputs: 18:3-18:2-MGDG
Outputs: 18:3-18:3-MGDG
Takes place in: cytosol
Catalysed by: Omega-3 fatty acid desaturase, omega-3 fatty acid desaturase activity (EC 1.14.99)

25. 16:0-18:2-DGDG->16:0-18:3-DGDG
Inputs: 16:0-18:2-DGDG
Outputs: 16:0-18:3-DGDG
Takes place in: cytosol
Catalysed by: Omega-3 fatty acid desaturase, omega-3 fatty acid desaturase activity (EC 1.14.99)

Participating genes (5): LOC18033958, LOC18035201, LOC18038227, LOC18039328, LOC18053012